# Protein modification > phosphorylation > TKL protein kinase superfamily > protein kinase (LRR-V)

Organism: Brassica napus
Source: MapMan bin assignment (PLAZA 5.0)

Genes assigned to this bin (25):
- C09p69920
- A06p00810
- C05p54860
- A09p02730
- C01p50160
- A05p35060
- C01p52030
- C03p84050
- A08p01420
- A05p36460
- C03p36790
- C09p02770
- C06p52850
- C01p52000
- A10p29550
- A07p44120
- A01p13480
- C01p16310
- C03p91750
- C05p53010
- A01p39340
- A01p40450
- A03p30460
- A08p15600
- C06p09520

Identifier: 18.4.1.5
Parent bin: Protein modification > phosphorylation > TKL protein kinase superfamily
